EMBL GEMs Phycicoccus cremeus CGMCC 1 6963: Methionine Metabolism
Organism: Phycicoccus cremeus CGMCC 1 6963
20 reactions and 17 genes.
The model file names no subsystems; reactions are grouped by the subsystem or pathway that their identifiers have in BiGG, VMH, KEGG or MetaCyc, so a group may be only a fragment of its pathway.

reaction | equation | compartment | EC | gene rule | PMID
Homoserine O trans acetylase | Acetyl-CoA + L-Homoserine ⇌ CoA + O Acetyl L homoserine | cytosol | 2.3.1.31 | WP_091762683.1 | -
O acetylhomoserine  thiol  lyase | Hydrogen sulfide + O Acetyl L homoserine → Acetate + H+ + L-Homocysteine | cytosol | 2.5.1.49 | - | -
Adenosylhomocysteinase | S-Adenosyl-L-homocysteine + H2O ⇌ Adenosine + L-Homocysteine | cytosol | 3.3.1.1 | WP_091761336.1 | -
Cystathionine beta synthase | L-Homocysteine + L-Serine → L-Cystathionine + H2O | cytosol | 4.2.1.22 | WP_091762244.1 | -
Cystathionine g lyase | L-Cystathionine + H2O → 2-Oxobutanoate + L-Cysteine + Ammonium | cytosol | 4.4.1.1 | WP_091755652.1 | -
O-succinylhomoserine lyase (L-cysteine) | L-Cysteine + O-Succinyl-L-homoserine → L-Cystathionine + H+ + Succinate | cytosol | 2.5.1.48 | WP_091755652.1 or (WP_091758200.1 and WP_091762224.1) | -
Cystathionine b-lyase | L-Cystathionine + H2O → L-Homocysteine + Ammonium + Pyruvate | cytosol | 4.4.1.8 | WP_091757261.1 or WP_091762652.1 | -
Homocysteine S-methyltransferase | S-Adenosyl-L-methionine + L-Homocysteine → S-Adenosyl-L-homocysteine + H+ + L-Methionine | cytosol | 2.1.1.10 | WP_091762989.1 | -
Cytosine 5 methyltransferase | S-Adenosyl-L-methionine + Cytosine ⇌ S-Adenosyl-L-homocysteine + H+ + 5-Methylcytosine | cytosol | 2.1.1.37 | - | -
Methionine adenosyltransferase | ATP + H2O + L-Methionine → S-Adenosyl-L-methionine + Phosphate + Diphosphate | cytosol | 2.5.1.6 | WP_091760760.1 | -
Methionine g lyase | H2O + L-Methionine → 2-Oxobutanoate + Ammonium + Methanethiol | cytosol | 4.4.1.11 | WP_091760733.1 | -
Methionine oxidation (spontaneous) | Hydrogen peroxide + L-Methionine → H2O + L-Methionine Sulfoxide | cytosol | - | none (spontaneous) | -
L-methionine-S-oxide reductase | L-Methionine Sulfoxide + Reduced thioredoxin → H2O + L-Methionine + Oxidized thioredoxin | cytosol | 1.8.4.14 | (WP_091758887.1 and WP_091762230.1) or (WP_091759046.1 and WP_091762230.1) | -
Methionine oxidation 2 (spontaneous) | Hydrogen peroxide + L-Methionine → H2O + L-methionine-R-sulfoxide | cytosol | - | none (spontaneous) | -
L-methionine-R-sulfoxide reductase | L-methionine-R-sulfoxide + Reduced thioredoxin → H2O + L-Methionine + Oxidized thioredoxin | cytosol | 1.8.4.14 | WP_091756860.1 | -
Methionine synthase | 5-Methyltetrahydrofolate + L-Homocysteine → H+ + L-Methionine + 5,6,7,8-Tetrahydrofolate | cytosol | 2.1.1.13 | WP_091760205.1 or WP_091760807.1 | -
METS | 5-Methyltetrahydrofolate + L-Homocysteine → L-Methionine + 5,6,7,8-Tetrahydrofolate | cytosol | 2.1.1.13 | WP_091760205.1 | -
Homoserine O-succinyltransferase | L-Homoserine + Succinyl-CoA → CoA + O-Succinyl-L-homoserine | cytosol | 2.3.1.46 | - | -
O-succinylhomoserine lyase (H2S) | Hydrogen sulfide + O-Succinyl-L-homoserine → H+ + L-Homocysteine + Succinate | cytosol | 2.5.1.48 | WP_091755652.1 | -
O succinylhomoserine lyase  elimination   reversible | H2O + O-Succinyl-L-homoserine → 2-Oxobutanoate + H+ + Ammonium + Succinate | cytosol | 4.2.99.9 | WP_091755652.1 or (WP_091758200.1 and WP_091762224.1) | -